# Chromatin organisation > post-translational histone modification > histone lysine methylation > class-I histone methyltransferase activities > PRC2 histone methylation complex > associated protein factors > chromatin-silencing modulator (ALP2)

Organism: Avicennia marina
Source: MapMan bin assignment (PLAZA 5.0)

Genes assigned to this bin (1):
- MSTRG.31

Identifier: 12.3.3.2.1.2.5
Parent bin: Chromatin organisation > post-translational histone modification > histone lysine methylation > class-I histone methyltransferase activities > PRC2 histone methylation complex > associated protein factors
